EMBL GEMs Jiangella muralis DSM 45357: Propanoate metabolism
Organism: Jiangella muralis DSM 45357
3 reactions and 6 genes.
The model file names no subsystems; reactions are grouped by the subsystem or pathway that their identifiers have in BiGG, VMH, KEGG or MetaCyc, so a group may be only a fragment of its pathway.

- ATP + CoA + Propionate (n-C3:0) -> AMP + Propanoyl-CoA + Diphosphate in the cytosol. Acetyl-CoA synthase (propionate) (EC 6.2.1.17), encoded by WP_053206880.1.
- ATP + Bicarbonate + Propanoyl-CoA -> ADP + H+ + (S)-Methylmalonyl-CoA + Phosphate in the cytosol. Propionyl-CoA carboxylase (EC 6.4.1.3), encoded by WP_053206985.1 or (WP_053203518.1 and WP_053205572.1).
- CoA + NAD+ + (S)-Methylmalonate semialdehyde -> CO2 + NADH + Propanoyl-CoA in the cytosol. (S)-Methylmalonate semialdehyde:NAD+ oxidoreductase (CoA-propanoylating) (EC 1.2.1.27), encoded by WP_053204507.1 or WP_053205645.1.